# Two-component system - Flavobacterium bizetiae
KEGG pathway fbi02020
Organism: Flavobacterium bizetiae (Prokaryotes > Bacteria > Bacteroidota > Flavobacterium)
Genes are placed on KEGG's reference pathway by orthology. The organism may not use every step.
Class: Environmental Information Processing > Signal transduction

Two-component signal transduction systems enable bacteria to sense, respond, and adapt to changes in their environment or in their intracellular state. Each two-component system consists of a sensor protein-histidine kinase (HK) and a response regulator (RR). In the prototypical two-component pathway, the sensor HK phosphorylates its own conserved His residue in response to a signal(s) in the environment. Subsequently, the phosphoryl group of HK is transferred onto a specific Asp residue on the RR. The activated RR can then effect changes in cellular physiology, often by regulating gene expression. Two-component pathways thus often enable cells to sense and respond to stimuli by inducing changes in transcription.

## Interactions and regulation (reference wiring, genes placed by orthology)
Key: -> activation, -| inhibition, => induced expression, =| repressed expression, --- binding, -+- dissociation, ..> indirect effect, -/- lost interaction, ... state change.
Orthophosphate is linked to L0669_02845 [phoR]/L0669_14055 [phoR]/L0669_23125 [phoR] (relation type not given)
L0669_02845 [phoR]/L0669_14055 [phoR]/L0669_23125 [phoR] -> L0669_02850 [phoB1] (phosphorylation)
L0669_02850 [phoB1] => L0669_09090 [ALP]/L0669_22195 [ALP]; L0669_19675 [phoD]
Potassium cation -> L0669_10375 [kdpD]

## Genes
L0669_02845: ATP-binding protein [K07636; EC 2.7.13.3]
L0669_14055: HAMP domain-containing histidine kinase [K07636; EC 2.7.13.3]
L0669_23125: HAMP domain-containing histidine kinase [K07636; EC 2.7.13.3]
L0669_02850: response regulator transcription factor [K07658]
L0669_09090: alkaline phosphatase [K01077; EC 3.1.3.1]
L0669_22195: alkaline phosphatase [K01077; EC 3.1.3.1]
L0669_19675: alkaline phosphatase D family protein [K01113; EC 3.1.3.1]
L0669_10375: sensor protein KdpD [K07646; EC 2.7.13.3]
kdpA (L0669_10395): potassium-transporting ATPase subunit KdpA [K01546]
kdpB (L0669_10390): potassium-transporting ATPase subunit KdpB [K01547; EC 7.2.2.6]
L0669_10385: K(+)-transporting ATPase subunit C [K01548]
L0669_22790: COX15/CtaA family protein [K02259; EC 1.17.99.9]
dnaA (L0669_00005): chromosomal replication initiator protein DnaA [K02313]
L0669_20540: M15 family metallopeptidase [K08641; EC 3.4.13.22]
L0669_21340: VanW family protein [K18346]
L0669_00615: anaerobic C4-dicarboxylate transporter [K07792]
L0669_07855: OFA family MFS transporter [K08177]
L0669_20820: response regulator transcription factor [K07684]
L0669_11960: glutamine synthetase beta-grasp domain-containing protein [K01915; EC 6.3.1.2]
L0669_11965: glutamine synthetase III [K01915; EC 6.3.1.2]
L0669_03235: sigma-54 dependent transcriptional regulator [K07713]
L0669_14830: acetyl-CoA C-acetyltransferase [K00626; EC 2.3.1.9]
L0669_20740: acetyl-CoA C-acyltransferase [K00626; EC 2.3.1.9]
L0669_20095: cation:dicarboxylase symporter family transporter [K11103]
rpoN (L0669_03075): RNA polymerase factor sigma-54 [K03092]
L0669_21470: hydrogenase small subunit [K06282; EC 1.12.99.6]
L0669_21475: nickel-dependent hydrogenase large subunit [K06281; EC 1.12.99.6]
cybH (L0669_21480): Ni/Fe-hydrogenase, b-type cytochrome subunit [K03620]
L0669_14625: protein-glutamate O-methyltransferase CheR [K00575; EC 2.1.1.80]
L0669_15050: ATP-binding protein [K13924; EC 2.1.1.80, 3.1.1.61]
L0669_14630: chemotaxis protein CheB [K03412; EC 3.1.1.61, 3.5.1.44]
L0669_18470: GAF domain-containing protein [K11354; EC 2.7.13.3]
L0669_04900: c-type cytochrome [K08738]
ccoN (L0669_13130): cytochrome-c oxidase, cbb3-type subunit I [K15862; EC 7.1.1.9]
L0669_13135: CcoQ/FixQ family Cbb3-type cytochrome c oxidase assembly chaperone [K00407]
L0669_13140: c-type cytochrome [K00406]
L0669_22630: cytochrome ubiquinol oxidase subunit I [K00425; EC 7.1.1.7]
cydB (L0669_22625): cytochrome d ubiquinol oxidase subunit II [K00426; EC 7.1.1.7]
L0669_06430: TolC family protein [K12340]
L0669_06965: TolC family protein [K12340]
L0669_08665: TolC family protein [K12340]
L0669_16155: TolC family protein [K12340]
L0669_19245: TolC family protein [K12340]
L0669_22765: TolC family protein [K12340]
L0669_00010: low molecular weight phosphotyrosine protein phosphatase [K25307; EC 3.1.3.48]
L0669_01810: polysaccharide biosynthesis tyrosine autokinase [K16692; EC 2.7.10.3]
wecB (L0669_05295): UDP-N-acetylglucosamine 2-epimerase (non-hydrolyzing) [K01791; EC 5.1.3.14]
L0669_03935: glycoside hydrolase family 5 protein [K01179; EC 3.2.1.4]
L0669_23010: glycoside hydrolase family 5 protein [K01179; EC 3.2.1.4]
L0669_06200: RNA polymerase sigma-70 factor [K23514]
L0669_09830: RNA polymerase sigma-70 factor [K23514]
L0669_14705: RNA polymerase sigma-70 factor [K23514]
L0669_15460: RNA polymerase sigma factor [K23514]
L0669_18535: RNA polymerase sigma-70 factor [K23514]
L0669_21860: RNA polymerase sigma-70 factor [K23514]
L0669_22215: RNA polymerase sigma-70 factor [K23514]
